Pathway: Terpenoid backbone biosynthesis - Prosthecochloris sp. GSB1
KEGG pathway pros00900
Organism: Prosthecochloris sp. GSB1 (Prokaryotes > Bacteria > Chlorobiota > Prosthecochloris)
Derived from the reference map by orthology, which does not show that the pathway is active here.
Class: Metabolism > Metabolism of terpenoids and polyketides

C5 isoprenoid biosynthesis, non-mevalonate pathway (module M00096, complete in this genome)
1. D-Glyceraldehyde 3-phosphate + Pyruvate <=> 1-Deoxy-D-xylulose 5-phosphate. Pyruvate + D-Glyceraldehyde 3-phosphate <=> 1-Deoxy-D-xylulose 5-phosphate + CO2 (R05636, EC 2.2.1.7). Catalysed by 1-deoxy-D-xylulose-5-phosphate synthase: CHL67_02805.
2. 1-Deoxy-D-xylulose 5-phosphate => 2-C-Methyl-D-erythritol 4-phosphate. 2-C-Methyl-D-erythritol 4-phosphate + NADP+ <=> 1-Deoxy-D-xylulose 5-phosphate + NADPH + H+ (R05688, EC 1.1.1.267). Catalysed by 1-deoxy-D-xylulose-5-phosphate reductoisomerase: CHL67_00515.
3. 2-C-Methyl-D-erythritol 4-phosphate => 4-(Cytidine 5'-diphospho)-2-C-methyl-D-erythritol. 2-C-Methyl-D-erythritol 4-phosphate + CTP <=> 4-(Cytidine 5'-diphospho)-2-C-methyl-D-erythritol + Diphosphate (R05633, EC 2.7.7.60). Catalysed by 2-C-methyl-D-erythritol 4-phosphate cytidylyltransferase: ispD (CHL67_04125).
4. 4-(Cytidine 5'-diphospho)-2-C-methyl-D-erythritol => 2-Phospho-4-(cytidine 5'-diphospho)-2-C-methyl-D-erythritol. 4-(Cytidine 5'-diphospho)-2-C-methyl-D-erythritol + ATP <=> 2-Phospho-4-(cytidine 5'-diphospho)-2-C-methyl-D-erythritol + ADP (R05634, EC 2.7.1.148). Catalysed by 4-diphosphocytidyl-2-C-methyl-D-erythritol kinase: CHL67_03305.
5. 2-Phospho-4-(cytidine 5'-diphospho)-2-C-methyl-D-erythritol => 2-C-Methyl-D-erythritol 2,4-cyclodiphosphate. 2-Phospho-4-(cytidine 5'-diphospho)-2-C-methyl-D-erythritol <=> 2-C-Methyl-D-erythritol 2,4-cyclodiphosphate + CMP (R05637, EC 4.6.1.12). Catalysed by 2-C-methyl-D-erythritol 2,4-cyclodiphosphate synthase: CHL67_08935.
6. 2-C-Methyl-D-erythritol 2,4-cyclodiphosphate => 1-Hydroxy-2-methyl-2-butenyl 4-diphosphate. 2-C-Methyl-D-erythritol 2,4-cyclodiphosphate + 2 Reduced ferredoxin <=> 1-Hydroxy-2-methyl-2-butenyl 4-diphosphate + H2O + 2 Oxidized ferredoxin (R08689, EC 1.17.7.1). Catalysed by (E)-4-hydroxy-3-methylbut-2-enyl-diphosphate synthase: ispG (CHL67_01425). Alternatively: 1-Hydroxy-2-methyl-2-butenyl 4-diphosphate + H2O + Oxidized flavodoxin <=> 2-C-Methyl-D-erythritol 2,4-cyclodiphosphate + Reduced flavodoxin (R10859, EC 1.17.7.3). Catalysed by (E)-4-hydroxy-3-methylbut-2-enyl-diphosphate synthase: ispG.
7. 1-Hydroxy-2-methyl-2-butenyl 4-diphosphate => Isopentenyl diphosphate. 1-Hydroxy-2-methyl-2-butenyl 4-diphosphate + 2 Reduced ferredoxin + 2 H+ <=> Isopentenyl diphosphate + 2 Oxidized ferredoxin + H2O (R05884, EC 1.17.7.4). Catalysed by 4-hydroxy-3-methylbut-2-en-1-yl diphosphate reductase: CHL67_02335.
8. Isopentenyl diphosphate <=> Dimethylallyl diphosphate (R01123, EC 5.3.3.2). Catalysed by isopentenyl-diphosphate Delta-isomerase: CHL67_02130.

C10-C20 isoprenoid biosynthesis, bacteria (module M00364, complete in this genome)
1. Dimethylallyl diphosphate + Isopentenyl diphosphate => Geranyl diphosphate. Dimethylallyl diphosphate + Isopentenyl diphosphate <=> Diphosphate + Geranyl diphosphate (R01658, EC 2.5.1.1). Catalysed by geranylgeranyl diphosphate synthase, type II: CHL67_02125.
2. Geranyl diphosphate + Isopentenyl diphosphate => trans,trans-Farnesyl diphosphate. Geranyl diphosphate + Isopentenyl diphosphate <=> Diphosphate + trans,trans-Farnesyl diphosphate (R02003, EC 2.5.1.10). Catalysed by geranylgeranyl diphosphate synthase, type II: CHL67_02125.
3. trans,trans-Farnesyl diphosphate + Isopentenyl diphosphate => Geranylgeranyl diphosphate. trans,trans-Farnesyl diphosphate + Isopentenyl diphosphate <=> Diphosphate + Geranylgeranyl diphosphate (R02061, EC 2.5.1.29). Catalysed by geranylgeranyl diphosphate synthase, type II: CHL67_02125.

Further reactions
* 1-Hydroxy-2-methyl-2-butenyl 4-diphosphate => Dimethylallyl diphosphate. Dimethylallyl diphosphate + 2 Oxidized ferredoxin + H2O <=> 1-Hydroxy-2-methyl-2-butenyl 4-diphosphate + 2 Reduced ferredoxin + 2 H+ (R08210, EC 1.17.7.4). Catalysed by 4-hydroxy-3-methylbut-2-en-1-yl diphosphate reductase: CHL67_02335.
* trans,trans-Farnesyl diphosphate => di-trans,poly-cis-Undecaprenyl diphosphate. trans,trans-Farnesyl diphosphate + 8 Isopentenyl diphosphate <=> di-trans,poly-cis-Undecaprenyl diphosphate + 8 Diphosphate (R06447, EC 2.5.1.31). Catalysed by undecaprenyl diphosphate synthase: CHL67_02235.
* trans,trans-Farnesyl diphosphate => all-trans-Octaprenyl diphosphate. trans,trans-Farnesyl diphosphate + 5 Isopentenyl diphosphate <=> all-trans-Octaprenyl diphosphate + 5 Diphosphate (R09248, EC 2.5.1.90). Catalysed by octaprenyl-diphosphate synthase: CHL67_05415.
* S-Farnesyl protein => Protein C-terminal S-farnesyl-L-cysteine. S-Farnesyl protein + H2O <=> Protein C-terminal S-farnesyl-L-cysteine + Peptide (R09845, EC 3.4.24.84). Catalysed by STE24 endopeptidase: CHL67_07735.
* Geranylgeranyl diphosphate => Phytyl diphosphate. Geranylgeranyl diphosphate + 3 H+ + 3 NADPH <=> Phytyl diphosphate + 3 NADP+ (R02063, EC 1.3.1.83). Catalysed by geranylgeranyl diphosphate/geranylgeranyl-bacteriochlorophyllide a reductase: CHL67_00125.

Modules complete in this genome
* C10-C20 isoprenoid biosynthesis, bacteria (M00364)
* C5 isoprenoid biosynthesis, non-mevalonate pathway (M00096)
